L-proline degradation into L-glutamate in Hansenula anomala

Class: Amino-acid degradation. Proteins placed by automatic annotation (unreviewed entries).

Sub-pathway: L-glutamate from L-proline
Step 2 of 2: L-glutamate gamma-semialdehyde dehydrogenase (EC 1.2.1.88). Genes: WICANDRAFT_35432 (A0A1E3NW26)
  L-glutamate 5-semialdehyde + NAD(+) + H2O = L-glutamate + NADH + 2 H(+) [RHEA:30235]
